Rhodococcus aetherivorans L13
=============================

Carbohydrate-active enzymes of this genome, by CAZy family (locus or protein name [GenBank protein]).
Taxonomy ID: 191292
Lineage: cellular organisms; Bacteria; Bacillati; Actinomycetota; Actinomycetes; Mycobacteriales; Nocardiaceae; Rhodococcus
Glycoside Hydrolases (GH) in 48 proteins; GlycosylTransferases (GT) in 52 proteins; Carbohydrate Esterases (CE) in 6 proteins; Carbohydrate-Binding Modules (CBM) in 4 proteins

GH1 (1): Q3O43_15500 [WKW96485.1]
GH3 (1): Q3O43_23555 [WKW97970.1]
GH13 (5): Q3O43_15630 (TreY) [WKW96511.1]; Q3O43_14390 [WKW96291.1]; Q3O43_06195 (TreS) [WKW99900.1]; Q3O43_10875 [WKX00761.1]; Q3O43_11320 [WKX00834.1]
GH15 (6): Q3O43_22540 [WKW97778.1]; Q3O43_26700 [WKW98554.1]; Q3O43_16725 [WKW96707.1]; Q3O43_16515 [WKW96669.1]; Q3O43_03635 (OtsB) [WKW99419.1]; Q3O43_09665 [WKX00540.1]
GH23 (3): Q3O43_29030 [WKX01964.1]; Q3O43_29500 [WKX02013.1]; Q3O43_28595 [WKX01736.1]
GH26 (1): Q3O43_13245 [WKX01486.1]
GH43 (1): Q3O43_03055 [WKW99320.1]
GH57 (1): Q3O43_17070 [WKW96767.1]
GH63 (1): Q3O43_27475 [WKW98703.1]
GH65 (4): Q3O43_28055 [WKX01826.1]; Q3O43_03725 (OtsB) [WKW99437.1]; Q3O43_02840 [WKW99278.1]; Q3O43_11200 (OtsB) [WKX00813.1]
GH76 (1): Q3O43_21300 [WKW97551.1]
GH77 (1): Q3O43_10255 (MalQ) [WKX00649.1]
GH140 (2): Q3O43_28275 [WKX01866.1]; Q3O43_03760 [WKW99444.1]
GH178 (1): Q3O43_05630 [WKW99797.1]
GH183 (4): Q3O43_25650 [WKW98352.1]; Q3O43_27670 [WKW98741.1]; Q3O43_02660 [WKW99243.1]; Q3O43_23485 [WKX01622.1]
GHnc (11): Q3O43_21880 [WKW97658.1]; Q3O43_21755 [WKW97636.1]; Q3O43_07890 [WKX00208.1]; Q3O43_06330 [WKW99926.1]; Q3O43_07425 [WKX00122.1]; Q3O43_07765 [WKX00184.1]; Q3O43_02295 (fragment) [WKW99172.1]; Q3O43_07420 [WKX00121.1]; Q3O43_08825 [WKX00379.1]; Q3O43_08830 [WKX00380.1]; Q3O43_08590 [WKX00337.1]
GT1 (1): Q3O43_12475 [WKX01051.1]
GT2 (13): Q3O43_21745 [WKW97635.1]; Q3O43_01790 [WKX01690.1]; Q3O43_14425 [WKW96298.1]; Q3O43_19055 (MftF) [WKW97129.1]; Q3O43_17850 [WKW96904.1]; Q3O43_15980 [WKW96574.1]; Q3O43_01795 [WKW99087.1]; Q3O43_01805 [WKW99089.1]; Q3O43_01645 [WKW99062.1]; Q3O43_06205 [WKW99902.1]; Q3O43_01820 [WKW99092.1]; Q3O43_07685 [WKX00169.1]; Q3O43_13235 [WKX01191.1]
GT4 (15): Q3O43_21660 [WKW97618.1]; Q3O43_23600 [WKW97978.1]; Q3O43_24270 [WKW98100.1]; Q3O43_20125 (MshA) [WKW97327.1]; Q3O43_19665 [WKW97243.1]; Q3O43_17075 [WKW96768.1]; Q3O43_16060 [WKW96586.1]; Q3O43_01625 [WKW99058.1]; Q3O43_04875 [WKW99658.1]; Q3O43_07675 [WKX00168.1]; Q3O43_05620 [WKW99795.1]; Q3O43_07645 [WKX00162.1]; Q3O43_07680 [WKX01426.1]; Q3O43_13005 [WKX01147.1]; Q3O43_08785 (GlgA) [WKX00372.1]
GT20 (2): Q3O43_15330 [WKW96455.1]; Q3O43_04280 [WKX01382.1]
GT28 (1): Q3O43_15900 (MurG) [WKW96558.1]
GT35 (1): Q3O43_10880 (GlgP) [WKX00762.1]
GT39 (1): Q3O43_07340 [WKX01421.1]
GT51 (4): Q3O43_27155 [WKW98639.1]; Q3O43_27090 [WKW98626.1]; Q3O43_23065 [WKW97878.1]; Q3O43_03105 [WKX01369.1]
GT53 (2): Q3O43_01715 [WKW99073.1]; Q3O43_01720 [WKW99074.1]
GT81 (1): Q3O43_08760 [WKX00367.1]
GT83 (1): Q3O43_01810 [WKW99090.1]
GT85 (1): Q3O43_01745 [WKX01689.1]
GT87 (3): Q3O43_25665 [WKW98355.1]; Q3O43_29980 [WKX02128.1]; Q3O43_08610 (fragment) [WKX00340.1]
GT89 (1): Q3O43_01660 (ZomB) [WKX01686.1]
GT119 (4): Q3O43_00220 [WKW98808.1]; Q3O43_30105 (FtsW) [WKX02114.1]; Q3O43_29875 (FtsW) [WKX02069.1]; Q3O43_15905 (FtsW) [WKW96559.1]
GTnc (1): Q3O43_21645 [WKW97615.1]
CE1 (3): Q3O43_01665 [WKW99065.1]; Q3O43_01670 [WKW99066.1]; Q3O43_06090 [WKW99880.1]
CE4 (1): Q3O43_02355 [WKW99184.1]
CE14 (2): Q3O43_07905 (McA) [WKX00211.1]; Q3O43_08640 (MshB) [WKX00345.1]
CBM48+GH13 (4): Q3O43_15720 (TreZ) [WKW96529.1]; Q3O43_15625 (GlgX) [WKW96510.1]; Q3O43_10870 (GlgB) [WKX00760.1]; Q3O43_17130 (GlgX) [WKX01555.1]